# Phytohormone action > ethylene > biosynthesis

Organism: Allium sativum
Source: MapMan bin assignment (PLAZA 5.0)

Phytohormone action > ethylene > biosynthesis > 1-aminocyclopropane-1-carboxylate (ACC) synthase (12):
Asa6G02156, Asa6G02155, Asa8G05885, Asa3G02931, Asa1G03217, Asa4G01889, Asa4G03256, Asa2G02535, Asa3G02932, Asa5G04269, Asa0G03760, Asa0G05647

Phytohormone action > ethylene > biosynthesis > 1-aminocyclopropane-1-carboxylate (ACC) oxidase (22):
- Asa0G00108
- Asa0G02979
- Asa2G00062
- Asa2G04673
- Asa2G04767
- Asa2G06449
- Asa2G06450
- Asa2G06451
- Asa3G02434
- Asa3G02435
- Asa3G02449
- Asa5G02313
- Asa5G02315
- Asa5G04068
- Asa7G00240
- Asa7G01526
- Asa7G02680
- Asa7G05051
- Asa7G05056
- Asa7G05057
- Asa7G07585
- Asa8G04563

Phytohormone action > ethylene > biosynthesis > regulatory substrate adaptor of CUL3-BTB E3 ubiquitin ligase (ETO) (3):
- Asa8G01513
- Asa2G06478
- Asa3G01060

Identifier: 11.5.1
Parent bin: Phytohormone action > ethylene
Child terms with annotated genes: Phytohormone action > ethylene > biosynthesis > 1-aminocyclopropane-1-carboxylate (ACC) synthase (12); Phytohormone action > ethylene > biosynthesis > 1-aminocyclopropane-1-carboxylate (ACC) oxidase (22); Phytohormone action > ethylene > biosynthesis > regulatory substrate adaptor of CUL3-BTB E3 ubiquitin ligase (ETO) (3)
